Selenocompound metabolism in Citrobacter murliniae
Subsystem of 67829.4 (emmamglass/ProbioticsAndWomensHealth), a genome-scale metabolic model of Citrobacter murliniae. It holds 9 reactions and 36 genes.
The model file names no subsystems; reactions are grouped by the subsystem or pathway that their identifiers have in BiGG, VMH, KEGG or MetaCyc, so a group may be only a fragment of its pathway.
Identifiers like mshg:MSG_02142 are KEGG genes, often of other species, which seem to stand in for this genome's matching genes.

- 3 NADPH + Selenite + 4 H+ <-> 3 NADP + Selenide + 3 H2O in the cytosol. Hydrogen selenide:NADP+ oxidoreductase (EC 1.8.1.-, 1.8.1.9), encoded by mshg:MSG_02142 or tac:Ta0984 or elm:ELI_0642 or chy:CHY_0560 or cwe:CO701_14405 or sali:L593_11230 or git:C6V83_10585 or mdr:MDOR_17150.
- H2O + ATP + Selenide <-> Selenophosphate + Phosphate + AMP + H+ in the cytosol. Selenide,Water Dikinase (EC 2.7.9.3), encoded by spiu:SPICUR_01395 or cfd:CFNIH1_16150 or bmed:GYM46_14115 or enm:EBS_1368.
- L-Seryl-tRNA(Sec) + Selenophosphate <-> L-Selenocysteinyl-tRNA(Sec) + Phosphate + 2 H+ in the cytosol. Selenocysteine synthase (EC 2.9.1.1), encoded by cpot:FOB25_12105 or cwe:CO701_19210.
- Methylselenic acid + 2 NADPH + 3 H+ <-> Methaneselenol + 2 H2O + 2 NADP in the cytosol. methaneselenol:NADP+ oxidoreductase (EC 1.8.1.9), encoded by mshg:MSG_02142 or tac:Ta0984 or elm:ELI_0642 or chy:CHY_0560 or cwe:CO701_14405 or sali:L593_11230 or git:C6V83_10585 or mdr:MDOR_17150.
- Selenomethionine + H2O <-> Methaneselenol + NH3 + 2-Oxobutyrate in the cytosol. Selenomethionine methanethiol-lyase (deaminating) (EC 4.4.1.1, 4.4.1.11), encoded by cbi:CLJ_B0032 or cyo:CD187_01010.
- Selenate + ATP <-> PPi + Adenylylselenate in the cytosol. ATP:selenate adenylyltransferase (EC 2.7.7.4), encoded by bju:BJ6T_83700 or cfd:CFNIH1_00785 or actp:B6G06_02445 or rpe:RPE_1761 or mtea:DK419_27425 or alus:STSP2_00020 or lse:F1C12_08755 or maqu:Maq22A_c18930 or cfq:C2U38_19910 or sno:Snov_3279.
- O-Phosphorylhomoserine + Selenocysteine <-> Phosphate + Selenocystathionine in the cytosol. O-phosphorylhomoserine phosphate-lyase (adding selenocysteine) (EC 2.5.1.48), encoded by cyo:CD187_22975.
- Selenocystathionine + H2O <-> Selenohomocysteine + NH3 + Pyruvate in the cytosol. Selenocystathionine L-homocysteine-lyase (deaminating) (EC 4.4.1.8), encoded by ecg:E2348C_3083 or cfq:C2U38_12615 or cpar:CUC49_22550 or cpot:FOB25_17105 or cwe:CO701_01470.
- 5-Methyltetrahydropteroyltri-L-glutamate + Selenohomocysteine <-> Selenomethionine + Tetrahydropteroyltri-L-glutamate in the cytosol. 5-methyltetrahydropteroyltri-L-glutamate:L-selenohomocysteine Se-methyltransferase (EC 2.1.1.13, 2.1.1.14), encoded by bage:BADSM9389_39740 or cpot:FOB25_10865 or cpot:FOB25_09850 or daa:AKL17_2636.